Organism: Paenacidovorax monticola. Proteins placed by automatic annotation (unreviewed entries).

Sub-pathway: XMP from IMP
Step 1 of 1: IMP dehydrogenase (EC 1.1.1.205). Genes: guaB (H9L24_01975, A0A7H0HGX1)
  IMP + NAD(+) + H2O = XMP + NADH + H(+) [RHEA:11708]

Pathway: XMP biosynthesis via de novo pathway (purine metabolism) in Paenacidovorax monticola.
